Pyruvate fermentation to lactate in Nostoc punctiforme PCC 73102

Class: Fermentation. Proteins placed by automatic annotation (unreviewed entries).

Sub-pathway: (S)-lactate from pyruvate
Step 1 of 1: L-lactate dehydrogenase (EC 1.1.1.27). Genes: Npun_R1983 (B2J402)
  (S)-lactate + NAD(+) = pyruvate + NADH + H(+) [RHEA:23444]
